DTDP-L-rhamnose biosynthesis in Eoetvoesiella caeni

Class: Carbohydrate biosynthesis. Proteins placed by automatic annotation (unreviewed entries).

Member: dTDP-4-dehydrorhamnose 3,5-epimerase (EC 5.1.3.13). Genes: DFR37_102132 (A0A366HGI3)
  dTDP-4-dehydro-6-deoxy-alpha-D-glucose = dTDP-4-dehydro-beta-L-rhamnose [RHEA:16969]
Member: dTDP-4-dehydrorhamnose reductase (EC 1.1.1.133). Genes: DFR37_102130 (A0A366HHZ2)
  dTDP-beta-L-rhamnose + NADP(+) = dTDP-4-dehydro-beta-L-rhamnose + NADPH + H(+) [RHEA:21796]
